phosphatidylcholine biosynthesis III

Organism: Zea mays HP301
Source: MaizeGDB_E2P2_HP301 E2P2 pathway table (computationally predicted pathway/genome database)

Identifier: PWY4FS-3
Pathway class: Phosphatidylcholine Biosynthesis
Evidence in the reference record: experimental
References: PMID 16666464, 16666397, 7998981

Summary (from the reference record of this pathway):
Phosphatidylcholine is one of the major constituents of membrane phospholipids (see superpathway of phospholipid biosynthesis II (plants)). The phosphatidylcholine biosynthetic pathways vary among different organisms. There are at least four alternative routes have been reported in plants. Two additional routes were reported in animals[PMID 438165] and bacteria[PMID 10858449]. 1) The Kennedy pathway (phosphatidylcholine biosynthesis I) depends on choline kinase and on the availability of choline. 2) The second pathway (phosphatidylcholine biosynthesis II) depends on three consecutive N-methylation steps that are carried out on phospho-bases, phosphoethanolamine, phospho-N-methylethanolamine, and phospho-N-dimethylethanolamine. 3) The third pathway (depicted here) depends on an initial N-methylation with phospho-base phosphoethanolamine, and followed by two downstream N-methylations on phosphatidyl-bases, phosphatidyl-N-methylethanolamine and phosphatidyl-N-dimethylethanolamine. In plants, phosphatidyl-N-methylethanolamine is believed to be derived from CDP-methylethanolamine, whereas in animals, it is a direct methylation product from phosphatidylethanolamine[PMID 438165]. 4) The forth pathway (phosphatidylcholine biosynthesis IV) depends on two N-methylations with phospho-base phosphoethanolamine and phospho-N-methylethanolamine, followed by a downstream N-methylation on phosphatidyl-base phosphatidyl-N-dimethylethanolamine. Radio tracer experiments with crude cell extracts suggested such a pathway in soybean and carrot [PMID 16666464].

Reaction steps:
1. S-adenosyl-L-methionine + O-phosphoethanolamine => H+ + S-adenosyl-L-homocysteine + N-methylethanolamine phosphate (EC 2.1.1.103; 2.1.1.103-RXN)
   enzyme: phosphoethanolamine N-methyltransferase, encoded by Zm00027ab046110, Zm00027ab149970, Zm00027ab151000, Zm00027ab158000, Zm00027ab225990, Zm00027ab227720, Zm00027ab299960, Zm00027ab350550, Zm00027ab365890, Zm00027ab372550
2. H+ + N-methylethanolamine phosphate + CTP => CDP-N-methylethanolamine + diphosphate (EC 2.7.7.57; 2.7.7.57-RXN)
   no enzyme is linked to this step in the database
3. CDP-N-methylethanolamine + a 1,2-diacyl-sn-glycerol => a phosphatidyl-N-methylethanolamine + CMP + H+ (EC 2.7.8; RXN4FS-1)
   no enzyme is linked to this step in the database
4. S-adenosyl-L-methionine + a phosphatidyl-N-methylethanolamine => a phosphatidyl-N-dimethylethanolamine + H+ + S-adenosyl-L-homocysteine (EC 2.1.1.71; 2.1.1.71-RXN)
   enzyme: phosphatidyl-N-methylethanolamine N-methyltransferase, encoded by Zm00027ab187120
5. S-adenosyl-L-methionine + a phosphatidyl-N-dimethylethanolamine => a phosphatidylcholine + S-adenosyl-L-homocysteine + H+ (EC 2.1.1.71; RXN4FS-2)
   enzyme: phosphatidyl-N-methylethanolamine N-methyltransferase, encoded by Zm00027ab187120

Genes (11): Zm00027ab046110, Zm00027ab149970, Zm00027ab151000, Zm00027ab158000, Zm00027ab225990, Zm00027ab227720, Zm00027ab299960, Zm00027ab350550, Zm00027ab365890, Zm00027ab372550, Zm00027ab187120
